Organism: Methanococcoides methylutens MM1. Proteins placed by automatic annotation (unreviewed entries).

Member: aconitate hydratase (EC 4.2.1.3); 2-methylisocitrate dehydratase (EC 4.2.1.99). Genes: MCMEM_1286 (A0A0E3WZT9)
  citrate = D-threo-isocitrate [RHEA:10336]
  (2S,3R)-3-hydroxybutane-1,2,3-tricarboxylate = 2-methyl-cis-aconitate + H2O [RHEA:17941]

Pathway: propanoate degradation (organic acid metabolism) in Methanococcoides methylutens MM1.
